Glycolysis in Desulfurella amilsii

Class: Carbohydrate degradation. Proteins placed by automatic annotation (unreviewed entries).

Sub-pathway: D-glyceraldehyde 3-phosphate and glycerone phosphate from D-glucose
Step 2 of 4: glucose-6-phosphate isomerase (EC 5.3.1.9). Genes: pgi (DESAMIL20_1936, A0A1X4XXX5)
  alpha-D-glucose 6-phosphate = beta-D-fructose 6-phosphate [RHEA:11816]
Step 3 of 4: 6-phosphofructokinase (EC 2.7.1.11). Genes: pfkA (DESAMIL20_1865, A0A1X4XXP1)
  beta-D-fructose 6-phosphate + ATP = beta-D-fructose 1,6-bisphosphate + ADP + H(+) [RHEA:16109]

Sub-pathway: D-glyceraldehyde 3-phosphate from glycerone phosphate
Step 1 of 1: triose-phosphate isomerase (EC 5.3.1.1). Genes: tpiA (DESAMIL20_553, A0A1X4XYR8)
  D-glyceraldehyde 3-phosphate = dihydroxyacetone phosphate [RHEA:18585]

Sub-pathway: pyruvate from D-glyceraldehyde 3-phosphate
Step 2 of 5: phosphoglycerate kinase (EC 2.7.2.3). Genes: pgk (DESAMIL20_2141, A0A1X4XYR0)
  (2R)-3-phosphoglycerate + ATP = (2R)-3-phospho-glyceroyl phosphate + ADP [RHEA:14801]
Step 3 of 5: phosphoglycerate mutase (2,3-diphosphoglycerate-dependent) (EC 5.4.2.11); phosphoglycerate mutase (2,3-diphosphoglycerate-independent) (EC 5.4.2.12). Genes: gpmI (DESAMIL20_730, A0A1X4XUG2), gpmA (DESAMIL20_106, A0A1X4XZP8)
  (2R)-2-phosphoglycerate = (2R)-3-phosphoglycerate [RHEA:15901]
Step 4 of 5: phosphopyruvate hydratase (EC 4.2.1.11). Genes: eno (DESAMIL20_1024, A0A1X4XVA9), eno (DESAMIL20_154, A0A1X4XZT4)
  (2R)-2-phosphoglycerate = phosphoenolpyruvate + H2O [RHEA:10164]
Step 5 of 5: pyruvate kinase (EC 2.7.1.40). Genes: DESAMIL20_732 (A0A1X4XUH0)
  pyruvate + ATP = phosphoenolpyruvate + ADP + H(+) [RHEA:18157]
